74940 (GEMsforTrophicLevels): CoA synthesis
Organism: Oncorhynchus tshawytscha
4 reactions and 3 genes.

1. Pantothenate Kinase, Mitochondrial, EC 2.7.1.33
   ATP + pantothenate => ADP + H+ + D-4-phosphopantothenate  (mitochondria)
   Genes: ENSOTSG00005002284
   Evidence: PMID 11479594, 11923312, 12554685

2. Pyrophasphatase (Dephospho Coenzyme A, Extracellular), EC 3.6.1.9
   H2O + dephospho-CoA => AMP + 2 H+ + phosphopantetheine  (extracellular)

3. Phosphatase, Extracellular, EC 3.1.3.-
   H2O + phosphopantetheine => Pi + pantetheine  (extracellular)

4. Phosphopantothenate-Cysteine Ligase, EC 3.1.3.4
   ATP + cysteine + D-4-phosphopantothenate => (R)-4-phosphopantothenoyl-cysteine + AMP + H+ + PPi  (cytosol)
   Genes: ENSOTSG00005003501 or ENSOTSG00005030382

Genes: ENSOTSG00005002284, ENSOTSG00005003501, ENSOTSG00005030382